Glutathione biosynthesis in Consotaella salsifontis

Class: Sulfur metabolism. Proteins placed by automatic annotation (unreviewed entries).

Sub-pathway: glutathione from L-cysteine and L-glutamate
Step 2 of 2: glutathione synthase (EC 6.3.2.3). Genes: gshB (SAMN05428963_105164, A0A1T4QP08)
  gamma-L-glutamyl-L-cysteine + glycine + ATP = glutathione + ADP + phosphate + H(+) [RHEA:13557]
